Organism: Phragmitibacter flavus. Proteins placed by automatic annotation (unreviewed entries).

Other members. Genes: glgB (FEM03_08330, A0A5R8KGT8)

Pathway: glycogen biosynthesis (glycan biosynthesis) in Phragmitibacter flavus.
